Purine synthesis in Streptococcus pneumoniae 70585
Subsystem of AGORA2 Streptococcus pneumoniae 70585, a genome-scale metabolic model of Streptococcus pneumoniae 70585, version 2.01. It holds 11 reactions and 9 genes.

reaction | equation | compartment | EC | gene rule | PMID
ADSL1r: adenylsuccinate lyase | N6-(1,2-Dicarboxyethyl)-AMP <=> AMP + Fumarate | cytosol | 4.3.2.2 | SP70585_RS00605 | -
ADSL2r: adenylosuccinate lyase | (S)-2-[5-Amino-1-(5-phospho-D-ribosyl)imidazole-4-carboxamido]succinate <=> 5-Amino-1-(5-Phospho-D-ribosyl)imidazole-4-carboxamide + Fumarate | cytosol | 4.3.2.2 | SP70585_RS00605 | -
AICART: Phosphoribosylaminoimidazolecarboxamide Formyltransferase | 10-Formyltetrahydrofolate + 5-Amino-1-(5-Phospho-D-ribosyl)imidazole-4-carboxamide <=> 5-Formamido-1-(5-phospho-D-ribosyl)imidazole-4-carboxamide + 5,6,7,8-Tetrahydrofolate | cytosol | 2.1.2.3 | 488221.3.108_12.peg | -
IMPC: IMP Cyclohydrolase | H2O + IMP <=> 5-Formamido-1-(5-phospho-D-ribosyl)imidazole-4-carboxamide | cytosol | 2.1.2.3, 3.5.4.10 | 488221.3.108_12.peg | -
GLUPRT: Glutamine Phosphoribosyldiphosphate Amidotransferase | L-glutamine + H2O + 5-Phospho-alpha-D-ribose 1-diphosphate => L-glutamate + Diphosphate + 5-Phospho-beta-D-ribosylamine | cytosol | 2.4.2.14 | 488221.3.104.peg | -
PRAGS: phosphoribosylglycinamide synthetase | ATP + Glycine + 5-Phospho-beta-D-ribosylamine => ADP + N1-(5-Phospho-D-ribosyl)glycinamide + H+ + phosphate | cytosol | 6.3.4.13 | 488221.3.109.peg | -
GARFTi: phosphoribosylglycinamide formyltransferase, irreversible | 10-Formyltetrahydrofolate + N1-(5-Phospho-D-ribosyl)glycinamide => N2-Formyl-N1-(5-phospho-D-ribosyl)glycinamide + H+ + 5,6,7,8-Tetrahydrofolate | cytosol | 2.1.2.2 | 488221.3.106_3.peg | -
PRFGS: Phosphoribosylformylglycinamidine Synthase | ATP + N2-Formyl-N1-(5-phospho-D-ribosyl)glycinamide + L-glutamine + H2O => ADP + 2-(Formamido)-N1-(5-phospho-D-ribosyl)acetamidine + L-glutamate + H+ + phosphate | cytosol | 6.3.5.3 | 488221.3.103_5_6.peg or 488221.3.103_5_6.peg | -
PRAIS: phosphoribosylaminoimidazole synthase | ATP + 2-(Formamido)-N1-(5-phospho-D-ribosyl)acetamidine => ADP + 5-amino-1-(5-phospho-D-ribosyl)imidazole + 2 H+ + phosphate | cytosol | 6.3.3.1 | 488221.3.105_8.peg | -
AIRC4: Phosphoribosylaminoimidazole carboxylase | 5-amino-1-(5-phospho-D-ribosyl)imidazole + ATP + Bicarbonate => 5-amino-1-(5-phospho-D-ribosyl)imidazole-4-carboxylate + ADP + H+ + phosphate | cytosol | 4.1.1.21 | 488221.3.112_9.peg | -
PRASCSi: phosphoribosylaminoimidazolesuccinocarboxamide synthase | 5-amino-1-(5-phospho-D-ribosyl)imidazole-4-carboxylate + L-aspartate + ATP => (S)-2-[5-Amino-1-(5-phospho-D-ribosyl)imidazole-4-carboxamido]succinate + ADP + H+ + phosphate | cytosol | 6.3.2.6 | 488221.3.102_10.peg | -

Genes: SP70585_RS00605, 488221.3.108_12.peg, 488221.3.112_9.peg, 488221.3.106_3.peg, 488221.3.104.peg, 488221.3.109.peg, 488221.3.105_8.peg, 488221.3.102_10.peg, 488221.3.103_5_6.peg